Coenzyme A biosynthesis in Hymenobacter chitinivorans DSM 11115

Class: Cofactor biosynthesis. Proteins placed by automatic annotation (unreviewed entries).

Sub-pathway: CoA from (R)-pantothenate
Step 1 of 5: pantothenate kinase (EC 2.7.1.33). Genes: coaX (CLV45_4063, A0A2M9ARN0)
  (R)-pantothenate + ATP = (R)-4'-phosphopantothenate + ADP + H(+) [RHEA:16373]
Step 4 of 5: pantetheine-phosphate adenylyltransferase (EC 2.7.7.3). Genes: coaD (CLV45_2579, A0A2M9BT81)
  (R)-4'-phosphopantetheine + ATP + H(+) = 3'-dephospho-CoA + diphosphate [RHEA:19801]
Step 5 of 5: dephospho-CoA kinase (EC 2.7.1.24). Genes: coaE (CLV45_4123, A0A2M9ARV6)
  3'-dephospho-CoA + ATP = ADP + CoA + H(+) [RHEA:18245]
